Carbon fixation in photosynthetic organisms - Marivita sp. tig00000067
KEGG pathway matg00710
Organism: Marivita sp. tig00000067 (Prokaryotes > Bacteria > Alphaproteobacteria > Marivita)
Derived from the reference map by orthology, which does not show that the pathway is active here.
Class: Metabolism > Energy metabolism

[CAM (Crassulacean acid metabolism), light (module M00169, complete in this genome)]
Step 1: (S)-Malate <=> Pyruvate + CO2. (S)-Malate + NADP+ <=> Pyruvate + CO2 + NADPH + H+ (R00216, EC 1.1.1.40). Catalysed by malate dehydrogenase (oxaloacetate-decarboxylating)(NADP+): ACMVPR_11975, ACMVPR_17400.
Step 2: Pyruvate => Phosphoenolpyruvate. ATP + Pyruvate + Orthophosphate <=> AMP + Phosphoenolpyruvate + Diphosphate (R00206, EC 2.7.9.1). Catalysed by pyruvate, orthophosphate dikinase: ACMVPR_02345.

[Reductive pentose phosphate cycle (Calvin cycle) (module M00165, partly present)]
Step 1: CO2 + D-Ribulose 1,5-bisphosphate => 3-Phospho-D-glycerate. Reaction R00024. No gene is listed for this step.
Step 2: 3-Phospho-D-glycerate => 3-Phospho-D-glyceroyl phosphate. ATP + 3-Phospho-D-glycerate <=> ADP + 3-Phospho-D-glyceroyl phosphate (R01512, EC 2.7.2.3). Catalysed by phosphoglycerate kinase: ACMVPR_04085.
Step 3: 3-Phospho-D-glyceroyl phosphate => D-Glyceraldehyde 3-phosphate. D-Glyceraldehyde 3-phosphate + Orthophosphate + NAD+ <=> 3-Phospho-D-glyceroyl phosphate + NADH + H+ (R01061, EC 1.2.1.12). Catalysed by glyceraldehyde 3-phosphate dehydrogenase (phosphorylating): ACMVPR_00760, gap (ACMVPR_06200), gap (ACMVPR_06230).
Step 4: D-Glyceraldehyde 3-phosphate <=> Glycerone phosphate (R01015, EC 5.3.1.1). Catalysed by triosephosphate isomerase (TIM): tpiA (ACMVPR_04520).
Step 5: D-Glyceraldehyde 3-phosphate + Glycerone phosphate => D-Fructose 1,6-bisphosphate. D-Fructose 1,6-bisphosphate <=> Glycerone phosphate + D-Glyceraldehyde 3-phosphate (R01068, EC 4.1.2.13). Catalysed by fructose-bisphosphate aldolase, class I: ACMVPR_03240; fructose-bisphosphate aldolase, class II: ACMVPR_10180.
Step 6: D-Fructose 1,6-bisphosphate => D-Fructose 6-phosphate. D-Fructose 1,6-bisphosphate + H2O <=> D-Fructose 6-phosphate + Orthophosphate (R00762, EC 3.1.3.11). Catalysed by fructose-1,6-bisphosphatase II / sedoheptulose-1,7-bisphosphatase: glpX (ACMVPR_13140).
Step 7: D-Fructose 6-phosphate + D-Glyceraldehyde 3-phosphate <=> D-Erythrose 4-phosphate + D-Xylulose 5-phosphate (R01067, EC 2.2.1.1). Catalysed by transketolase: tkt (ACMVPR_06180), ACMVPR_09070, ACMVPR_09075.
Step 8: D-Erythrose 4-phosphate + Glycerone phosphate => Sedoheptulose 1,7-bisphosphate. Sedoheptulose 1,7-bisphosphate <=> Glycerone phosphate + D-Erythrose 4-phosphate (R01829, EC 4.1.2.13). Catalysed by fructose-bisphosphate aldolase, class I: ACMVPR_03240; fructose-bisphosphate aldolase, class II: ACMVPR_10180.
Step 9: From the product of step 7: D-Erythrose 4-phosphate + D-Fructose 6-phosphate => Sedoheptulose 7-phosphate + D-Glyceraldehyde 3-phosphate. Sedoheptulose 7-phosphate + D-Glyceraldehyde 3-phosphate <=> D-Erythrose 4-phosphate + D-Fructose 6-phosphate (R08575, EC 2.2.1.2). Catalysed by transaldolase: fsa (ACMVPR_14675), ACMVPR_21180.
Step 10: From the product of step 8: Sedoheptulose 1,7-bisphosphate => Sedoheptulose 7-phosphate. Sedoheptulose 1,7-bisphosphate + H2O <=> Sedoheptulose 7-phosphate + Orthophosphate (R01845, EC 3.1.3.11, 3.1.3.37). Catalysed by fructose-1,6-bisphosphatase II / sedoheptulose-1,7-bisphosphatase: glpX.
Step 11: Sedoheptulose 7-phosphate + D-Glyceraldehyde 3-phosphate <=> D-Ribose 5-phosphate + D-Xylulose 5-phosphate (R01641, EC 2.2.1.1). Catalysed by transketolase: tkt, ACMVPR_09070, ACMVPR_09075.
Step 12: D-Ribose 5-phosphate <=> D-Ribulose 5-phosphate (R01056, EC 5.3.1.6). Catalysed by ribose 5-phosphate isomerase A: rpiA (ACMVPR_02105); ribose 5-phosphate isomerase B: rpiB (ACMVPR_15685).
Step 13: From the product of step 11: D-Xylulose 5-phosphate => D-Ribulose 5-phosphate. D-Ribulose 5-phosphate <=> D-Xylulose 5-phosphate (R01529, EC 5.1.3.1). Catalysed by ribulose-phosphate 3-epimerase: rpe (ACMVPR_20670).
Step 14: D-Ribulose 5-phosphate => D-Ribulose 1,5-bisphosphate. Reaction R01523. No gene is listed for this step.

[Further reactions]
* Oxaloacetate => (S)-Malate. (S)-Malate + NAD+ <=> Oxaloacetate + NADH + H+ (R00342, EC 1.1.1.37). Catalysed by malate dehydrogenase: mdh (ACMVPR_20515).
* Oxaloacetate => Phosphoenolpyruvate. ATP + Oxaloacetate <=> ADP + Phosphoenolpyruvate + CO2 (R00341, EC 4.1.1.49). Catalysed by phosphoenolpyruvate carboxykinase (ATP): ACMVPR_20730.

[Modules complete in this genome]
* CAM (Crassulacean acid metabolism), light (M00169)
